Organism: Pseudodesulfovibrio hydrargyri. Proteins placed by automatic annotation (unreviewed entries).

Sub-pathway: GMP from XMP (L-Gln route)
Step 1 of 1: GMP synthase (glutamine-hydrolyzing) (EC 6.3.5.2). Genes: guaA_2 (BerOc1_03062, A0A1J5MX14)
  XMP + L-glutamine + ATP + H2O = GMP + L-glutamate + AMP + diphosphate + 2 H(+) [RHEA:11680]

Pathway: GMP biosynthesis (purine metabolism) in Pseudodesulfovibrio hydrargyri.
